Alanine biosynthesis III

Organism: Cucumis melo
Source: Plant Reactome R-CML-1119319; GO: alanine biosynthetic process (GO:0006523)

Inferred computationally, by protein orthology, from the curated rice pathway; names of forms and residue numbers follow that pathway's proteins.

Parent pathway: Amino acid biosynthesis

Steps:

Reaction 1: Conversion of L-Cys to L-Ala
Inputs: a protein L-cysteine + L-Cys
Outputs: L-Ala + a protein-S-sulfanylcysteine
Compartment: mitochondrial matrix
Catalysed by: LOC103484889, cysteine desulfurase activity (EC 2.8.1.7)
Where:
  L-Cys = L-cysteine zwitterion
  L-Ala = L-alanine zwitterion

Members (1): LOC103484889